# Cysteine and methionine metabolism - Staphylococcus caprae
KEGG pathway scar00270
Organism: Staphylococcus caprae (Prokaryotes > Bacteria > Bacilli > Staphylococcus)
Projected from a reference pathway through KEGG orthologs, so not all of it need apply to this organism.
Class: Metabolism > Amino acid metabolism

Cysteine and methionine are sulfur-containing amino acids. Cysteine is synthesized from serine through different pathways in different organism groups. In bacteria and plants, cysteine is converted from serine (via acetylserine) by transfer of hydrogen sulfide. In animals, methionine-derived homocysteine is used as sulfur source and its condensation product with serine (cystathionine) is converted to cysteine. Cysteine is metabolized to pyruvate in multiple routes. Methionine is an essential amino acid, which animals cannot synthesize. In bacteria and plants, methionine is synthesized from aspartate. S-Adenosylmethionine (SAM), synthesized from methionine and ATP, is a methyl group donor in many important transfer reactions including DNA methylation for regulation of gene expression. SAM may also be used to regenerate methionine in the methionine salvage pathway.

## Methionine biosynthesis, aspartate => homoserine => methionine (module M00017, complete in this genome)
1. L-Aspartate => 4-Phospho-L-aspartate. ATP + L-Aspartate <=> ADP + 4-Phospho-L-aspartate (R00480, EC 2.7.2.4). Catalysed by aspartate kinase: DWB96_07735, DWB96_07410.
2. 4-Phospho-L-aspartate => L-Aspartate 4-semialdehyde. L-Aspartate 4-semialdehyde + Orthophosphate + NADP+ <=> 4-Phospho-L-aspartate + NADPH + H+ (R02291, EC 1.2.1.11). Catalysed by aspartate-semialdehyde dehydrogenase: DWB96_07405.
3. L-Aspartate 4-semialdehyde <=> L-Homoserine. L-Homoserine + NAD+ <=> L-Aspartate 4-semialdehyde + NADH + H+ (R01773, EC 1.1.1.3). Catalysed by homoserine dehydrogenase: DWB96_07730. Alternatively: L-Homoserine + NADP+ <=> L-Aspartate 4-semialdehyde + NADPH + H+ (R01775, EC 1.1.1.3). Catalysed by homoserine dehydrogenase: DWB96_07730.
4. L-Homoserine <=> O-Succinyl-L-homoserine. Succinyl-CoA + L-Homoserine <=> CoA + O-Succinyl-L-homoserine (R01777, EC 2.3.1.46). Catalysed by homoserine O-acetyltransferase/O-succinyltransferase: DWB96_00060.
5. O-Succinyl-L-homoserine => L-Cystathionine. O-Succinyl-L-homoserine + L-Cysteine <=> L-Cystathionine + Succinate (R03260, EC 2.5.1.48). Catalysed by cystathionine gamma-synthase: DWB96_12820.
6. From the product of step 3: L-Homoserine => O-Phospho-L-homoserine. ATP + L-Homoserine <=> ADP + O-Phospho-L-homoserine (R01771, EC 2.7.1.39). Catalysed by homoserine kinase: DWB96_07720.
7. O-Phospho-L-homoserine => L-Cystathionine. Reaction R13363. No gene is listed for this step.
8. L-Cystathionine => L-Homocysteine. L-Cystathionine + H2O <=> L-Homocysteine + Ammonia + Pyruvate (R01286, EC 4.4.1.13). Catalysed by cysteine-S-conjugate beta-lyase: DWB96_12825.
9. L-Homocysteine => L-Methionine. 5-Methyltetrahydrofolate + L-Homocysteine <=> Tetrahydrofolate + L-Methionine (R00946, EC 2.1.1.13). Catalysed by methionine synthase / methylenetetrahydrofolate reductase (NADH): DWB96_12830. Alternatively: 5-Methyltetrahydropteroyltri-L-glutamate + L-Homocysteine <=> Tetrahydropteroyltri-L-glutamate + L-Methionine (R04405, EC 2.1.1.14). Catalysed by 5-methyltetrahydropteroyltriglutamate--homocysteine methyltransferase: metE (DWB96_12835).

## Cysteine biosynthesis, serine => cysteine (module M00021, complete in this genome)
1. L-Serine <=> O-Acetyl-L-serine. L-Serine + Acetyl-CoA <=> O-Acetyl-L-serine + CoA (R00586, EC 2.3.1.30). Catalysed by serine O-acetyltransferase: cysE (DWB96_11925).
2. O-Acetyl-L-serine + Hydrogen sulfide => L-Cysteine. O-Acetyl-L-serine + Hydrogen sulfide <=> L-Cysteine + Acetate (R00897, EC 2.5.1.47). Catalysed by cysteine synthase: cysK (DWB96_12090).

## Cysteine biosynthesis, methionine => cysteine (module M00609, partly present)
1. L-Methionine => S-Adenosyl-L-methionine. Orthophosphate + Diphosphate + S-Adenosyl-L-methionine <=> ATP + L-Methionine + H2O (R00177, EC 2.5.1.6). Catalysed by S-adenosylmethionine synthetase: DWB96_05485.
2. S-Adenosyl-L-methionine => S-Adenosyl-L-homocysteine. Reaction R10404. No gene is listed for this step.
3. S-Adenosyl-L-homocysteine => S-Ribosyl-L-homocysteine. S-Adenosyl-L-homocysteine + H2O <=> S-Ribosyl-L-homocysteine + Adenine (R00194, EC 3.2.2.9). Catalysed by adenosylhomocysteine nucleosidase: mtnN (DWB96_06320).
4. S-Ribosyl-L-homocysteine => L-Homocysteine. S-Ribosyl-L-homocysteine <=> (S)-4,5-Dihydroxypentane-2,3-dione + L-Homocysteine (R01291, EC 4.4.1.21). Catalysed by S-ribosylhomocysteine lyase: DWB96_04000.
5. L-Homocysteine => L-Cystathionine. O-Acetyl-L-serine + L-Homocysteine <=> L-Cystathionine + Acetate (R10305, EC 2.5.1.134). Catalysed by cystathionine beta-synthase (O-acetyl-L-serine): DWB96_12390.
6. L-Cystathionine <=> L-Cysteine. L-Cystathionine + H2O <=> L-Cysteine + Ammonia + 2-Oxobutanoate (R01001, EC 4.4.1.1). Catalysed by cystathionine gamma-lyase / homocysteine desulfhydrase: DWB96_12385.

## Further reactions
5'-Methylthioadenosine => 5-Methylthio-D-ribose. 5'-Methylthioadenosine + H2O <=> Adenine + 5-Methylthio-D-ribose (R01401, EC 3.2.2.9). Catalysed by adenosylhomocysteine nucleosidase: mtnN.
5'-Methylthioadenosine => S-Methyl-5-thio-D-ribose 1-phosphate. 5'-Methylthioadenosine + Orthophosphate <=> Adenine + S-Methyl-5-thio-D-ribose 1-phosphate (R01402, EC 2.4.2.28). Catalysed by purine-nucleoside/S-methyl-5'-thioadenosine phosphorylase / adenosine deaminase: pgeF (DWB96_08465).
4-Methylthio-2-oxobutanoic acid <=> L-Methionine. L-Glutamine + 4-Methylthio-2-oxobutanoic acid <=> 2-Oxoglutaramate + L-Methionine (R12507, EC 2.6.1.117). Catalysed by L-glutamine---4-(methylsulfanyl)-2-oxobutanoate aminotransferase: DWB96_01955.
L-Homoserine => O-Acetyl-L-homoserine. Acetyl-CoA + L-Homoserine <=> CoA + O-Acetyl-L-homoserine (R01776, EC 2.3.1.31). Catalysed by homoserine O-acetyltransferase/O-succinyltransferase: DWB96_00060.
O-Acetyl-L-homoserine => L-Homocysteine. O-Acetyl-L-homoserine + Thiosulfate + Thioredoxin + H+ <=> L-Homocysteine + Sulfite + Thioredoxin disulfide + Acetate (R02026). Catalysed by cystathionine gamma-synthase: DWB96_12820.
O-Acetyl-L-homoserine => L-Cystathionine. O-Acetyl-L-homoserine + L-Cysteine <=> L-Cystathionine + Acetate (R03217, EC 2.5.1.48). Catalysed by cystathionine gamma-synthase: DWB96_12820.
O-Succinyl-L-homoserine => 2-Oxobutanoate. O-Succinyl-L-homoserine + H2O <=> 2-Oxobutanoate + Succinate + Ammonia (R00999, EC 2.5.1.48). Catalysed by cystathionine gamma-synthase: DWB96_12820.
2-Oxobutanoate <=> (S)-2-Aminobutanoate. (S)-2-Aminobutanoate + 2-Oxoglutarate <=> 2-Oxobutanoate + L-Glutamate (R10991, EC 2.6.1.42). Catalysed by branched-chain amino acid aminotransferase: DWB96_11750.
O-Succinyl-L-homoserine => L-Homocysteine. O-Succinyl-L-homoserine + Hydrogen sulfide <=> L-Homocysteine + Succinate (R01288, EC 2.5.1.48). Catalysed by cystathionine gamma-synthase: DWB96_12820.
L-Cysteine <=> Pyruvate. L-Cysteine + H2O <=> Hydrogen sulfide + Pyruvate + Ammonia (R00782, EC 4.4.1.1, 4.4.1.13). Catalysed by cysteine-S-conjugate beta-lyase: DWB96_12825; cystathionine gamma-lyase / homocysteine desulfhydrase: DWB96_12385.
Mercaptopyruvate => 3-Mercaptolactate. 3-Mercaptolactate + NAD+ <=> Mercaptopyruvate + NADH + H+ (R03104, EC 1.1.1.27). Catalysed by L-lactate dehydrogenase: DWB96_01760.
L-Cystine => Thiocysteine. L-Cystine + H2O <=> Pyruvate + Ammonia + Thiocysteine (R02408, EC 4.4.1.1, 4.4.1.13). Catalysed by cysteine-S-conjugate beta-lyase: DWB96_12825; cystathionine gamma-lyase / homocysteine desulfhydrase: DWB96_12385.
L-Serine => Dehydroalanine. L-Serine <=> Dehydroalanine + H2O (R00590, EC 4.3.1.17). Catalysed by L-serine dehydratase: sdaAB (DWB96_02195), sdaAA (DWB96_02200).
3-Phosphonooxypyruvate <=> 3-Phospho-D-glycerate. 3-Phospho-D-glycerate + NAD+ <=> 3-Phosphonooxypyruvate + NADH + H+ (R01513, EC 1.1.1.95). Catalysed by D-3-phosphoglycerate dehydrogenase / 2-oxoglutarate reductase: DWB96_05775.
O-Phospho-L-serine => L-Cysteine. O-Phospho-L-serine + Hydrogen sulfide <=> L-Cysteine + Orthophosphate (R07274, EC 2.5.1.47). Catalysed by cysteine synthase: cysK.
L-Methionine S-oxide => L-Methionine. L-Methionine + Thioredoxin disulfide + H2O <=> L-Methionine S-oxide + Thioredoxin (R02025, EC 1.8.4.14). Catalysed by L-methionine (R)-S-oxide reductase: DWB96_05805.
(2R)-3-Sulfolactate <=> 3-Sulfopyruvate. (2R)-3-Sulfolactate + NAD+ <=> 3-Sulfopyruvate + NADH + H+ (R07136, EC 1.1.1.37). Catalysed by malate dehydrogenase: mdh (DWB96_10790).

## Compounds on the reference map, across all species
S-Adenosyl-L-methionine; S-Adenosyl-L-homocysteine; Pyruvate; L-Alanine; L-Aspartate; Glutathione; Sulfate; L-Serine; L-Methionine; Sulfite; L-Cysteine; 2-Oxobutanoate; L-Homocysteine; 5'-Methylthioadenosine; 3-Phospho-D-glycerate; L-Homoserine; Hydrogen sulfide; Methanethiol; L-Aspartate 4-semialdehyde; L-Cystine; L-Cysteate; 3-Sulfino-L-alanine; D-Cysteine; Mercaptopyruvate; O-Acetyl-L-serine; O-Phospho-L-serine; O-Acetyl-L-homoserine; O-Succinyl-L-homoserine; S-Adenosylmethioninamine; 4-Methylthio-2-oxobutanoic acid; 1-Aminocyclopropane-1-carboxylate; L-Homocystine; Thiocysteine; Dehydroalanine; L-Cystathionine; (S)-2-Aminobutanoate; L-Methionine S-oxide; 4-Phospho-L-aspartate; 5-Methylthio-D-ribose; N-Formylmethionine; 3-Phosphonooxypyruvate; S-Inosyl-L-homocysteine; S-Ribosyl-L-homocysteine; S-Methyl-5-thio-D-ribose 1-phosphate; S-Methyl-5-thio-D-ribulose 1-phosphate; Nicotianamine; Aminoacyl-L-methionine; S-Glutathionyl-L-cysteine; 3-Sulfinylpyruvate; 3-Sulfopyruvate; 3-Mercaptolactate; S-Sulfo-L-cysteine; Ethylene; 3-(Methylthio)propanoate; Sulfur dioxide; 1-Deoxy-D-xylulose 5-phosphate; HSO3-; (S)-3-Sulfolactate; (2R)-3-Sulfolactate; 1,2-Dihydroxy-5-(methylthio)pent-1-en-3-one; 2,3-Diketo-5-methylthiopentyl-1-phosphate; 2-Hydroxy-3-keto-5-methylthiopentenyl-1-phosphate; N-Acyl-L-homoserine lactone; 5'-S-Methyl-5'-thioinosine; gamma-L-Glutamyl-L-2-aminobutyrate; Ophthalmate; S-Methyl-1-thio-D-xylulose 5-phosphate

## Modules complete in this genome
Cysteine biosynthesis, serine => cysteine (M00021)
Methionine biosynthesis, aspartate => homoserine => methionine (M00017)

## Related pathways
Glycolysis / Gluconeogenesis; Alanine, aspartate and glutamate metabolism; Glycine, serine and threonine metabolism; Valine, leucine and isoleucine biosynthesis; Taurine and hypotaurine metabolism; Glutathione metabolism; Pyruvate metabolism; Propanoate metabolism; Pantothenate and CoA biosynthesis; Terpenoid backbone biosynthesis; Sulfur metabolism
